L-threonine biosynthesis in Nitrosovibrio tenuis

Class: Amino-acid biosynthesis. Proteins placed by automatic annotation (unreviewed entries).

Sub-pathway: L-threonine from L-aspartate
Step 1 of 5: aspartate kinase (EC 2.7.2.4). Genes: SAMN05216387_1105 (A0A1H7PTJ9)
  L-aspartate + ATP = 4-phospho-L-aspartate + ADP [RHEA:23776]
Step 2 of 5: aspartate-semialdehyde dehydrogenase (EC 1.2.1.11). Genes: asd (SAMN05216387_105170, A0A1H7MQG6)
  L-aspartate 4-semialdehyde + phosphate + NADP(+) = 4-phospho-L-aspartate + NADPH + H(+) [RHEA:24284]
Step 4 of 5: homoserine kinase (EC 2.7.1.39). Genes: thrB (SAMN05216387_106115, A0A1H7NAK8)
  L-homoserine + ATP = O-phospho-L-homoserine + ADP + H(+) [RHEA:13985]

Not placed at a step:
Other members. Genes: SAMN05216387_10736 (A0A1H7NIW1)
